Pathway: Alanine, aspartate and glutamate metabolism - Bibersteinia trehalosi USDA-ARS-USMARC-189
KEGG pathway btrh00250
Organism: Bibersteinia trehalosi USDA-ARS-USMARC-189 (Prokaryotes > Bacteria > other Gammaproteobacteria > Bibersteinia)
Projected from a reference pathway through KEGG orthologs, so not all of it need apply to this organism.
Class: Metabolism > Amino acid metabolism

Reactions
* L-Glutamate <=> Ammonia + 2-Oxoglutarate. L-Glutamate + NADP+ + H2O <=> 2-Oxoglutarate + Ammonia + NADPH + H+ (R00248, EC 1.4.1.4). Catalysed by glutamate dehydrogenase (NADP+): F543_13250.
* L-Glutamate => L-Glutamine. ATP + L-Glutamate + Ammonia <=> ADP + Orthophosphate + L-Glutamine (R00253, EC 6.3.1.2). Catalysed by glutamine synthetase: F543_2500.
* L-Glutamine => Ammonia + L-Glutamate. L-Glutamine + H2O <=> L-Glutamate + Ammonia (R00256, EC 3.5.1.2, 6.3.5.5). Catalysed by glutaminase: F543_14750; carbamoyl-phosphate synthase large subunit: F543_3670; carbamoyl-phosphate synthase small subunit: F543_3680.
* L-Glutamine => Carbamoyl phosphate. 2 ATP + L-Glutamine + HCO3- + H2O <=> 2 ADP + Orthophosphate + L-Glutamate + Carbamoyl phosphate (R00575, EC 6.3.5.5). Catalysed by carbamoyl-phosphate synthase large subunit: F543_3670; carbamoyl-phosphate synthase small subunit: F543_3680.
* L-Glutamine => D-Glucosamine 6-phosphate. L-Glutamine + D-Fructose 6-phosphate <=> L-Glutamate + D-Glucosamine 6-phosphate (R00768, EC 2.6.1.16). Catalysed by glutamine---fructose-6-phosphate transaminase (isomerizing): F543_3620.
* L-Glutamine => 5-Phosphoribosylamine. 5-Phosphoribosylamine + Diphosphate + L-Glutamate <=> L-Glutamine + 5-Phospho-alpha-D-ribose 1-diphosphate + H2O (R01072, EC 2.4.2.14). Catalysed by amidophosphoribosyltransferase: F543_12360.
* (S)-1-Pyrroline-5-carboxylate <=> L-Glutamate. (S)-1-Pyrroline-5-carboxylate + NAD+ + 2 H2O <=> L-Glutamate + NADH + H+ (R00707, EC 1.2.1.88). Catalysed by RHH-type transcriptional regulator, proline utilization regulon repressor / proline dehydrogenase / delta 1-pyrroline-5-carboxylate dehydrogenase: F543_23330.
* (S)-1-Pyrroline-5-carboxylate <=> L-Glutamate. (S)-1-Pyrroline-5-carboxylate + NADP+ + 2 H2O <=> L-Glutamate + NADPH + H+ (R00708, EC 1.2.1.88). Catalysed by RHH-type transcriptional regulator, proline utilization regulon repressor / proline dehydrogenase / delta 1-pyrroline-5-carboxylate dehydrogenase: F543_23330.
* L-Alanine <=> Pyruvate. L-Alanine + 2-Oxoglutarate <=> Pyruvate + L-Glutamate (R00258, EC 2.6.1.2). Catalysed by alanine-synthesizing transaminase: F543_17460.
* Pyruvate => L-Alanine. L-Alanine + NAD+ + H2O <=> Pyruvate + Ammonia + NADH + H+ (R00396, EC 1.4.1.1). Catalysed by alanine dehydrogenase: F543_19320.
* L-Aspartate <=> Oxaloacetate. L-Aspartate + 2-Oxoglutarate <=> Oxaloacetate + L-Glutamate (R00355, EC 2.6.1.1). Catalysed by aspartate aminotransferase: F543_10920.
* L-Aspartate => L-Asparagine. ATP + L-Aspartate + Ammonia <=> AMP + Diphosphate + L-Asparagine (R00483, EC 6.3.1.1). Catalysed by aspartate--ammonia ligase: F543_20480.
* L-Asparagine => L-Aspartate. L-Asparagine + H2O <=> L-Aspartate + Ammonia (R00485, EC 3.5.1.1). Catalysed by L-asparaginase: F543_12080, F543_3150.
* L-Aspartate => Fumarate. L-Aspartate <=> Fumarate + Ammonia (R00490, EC 4.3.1.1). Catalysed by aspartate ammonia-lyase: F543_8530.
* L-Aspartate <=> D-Aspartate (R00491, EC 5.1.1.13). Catalysed by aspartate racemase: F543_21530.
* L-Aspartate => N6-(1,2-Dicarboxyethyl)-AMP. GTP + IMP + L-Aspartate <=> GDP + Orthophosphate + N6-(1,2-Dicarboxyethyl)-AMP (R01135, EC 6.3.4.4). Catalysed by adenylosuccinate synthase: F543_18970.
* N6-(1,2-Dicarboxyethyl)-AMP => Fumarate. N6-(1,2-Dicarboxyethyl)-AMP <=> Fumarate + AMP (R01083, EC 4.3.2.2). Catalysed by adenylosuccinate lyase: F543_11710.
* L-Aspartate => N-(L-Arginino)succinate. ATP + L-Citrulline + L-Aspartate <=> AMP + Diphosphate + N-(L-Arginino)succinate (R01954, EC 6.3.4.5). Catalysed by argininosuccinate synthase: F543_8590.
* N-(L-Arginino)succinate => Fumarate. N-(L-Arginino)succinate <=> Fumarate + L-Arginine (R01086, EC 4.3.2.1). Catalysed by argininosuccinate lyase: F543_17880.
